superpathway of choline biosynthesis

Organism: Oropetium thomaeum
Source: OthomaeumCyc enzyme list, placed on PMN pathways by enzyme name (computationally predicted pathway/genome database)

Steps:
[choline biosynthesis I]
1. H+ + L-serine => ethanolamine + CO2 (EC 4.1.1; RXN-5641)
   no enzyme is linked to this step in the database
2. ethanolamine + ATP => H+ + O-phosphoethanolamine + ADP (EC 2.7.1.82; ETHANOLAMINE-KINASE-RXN)
   enzyme: ethanolamine kinase, encoded by Oropetium_20150105_05796, Oropetium_20150105_07321, Oropetium_20150105_03669, Oropetium_20150105_26321
3. S-adenosyl-L-methionine + O-phosphoethanolamine => H+ + S-adenosyl-L-homocysteine + N-methylethanolamine phosphate (EC 2.1.1.103; 2.1.1.103-RXN)
   enzyme: phosphoethanolamine N-methyltransferase, encoded by Oropetium_20150105_19873, Oropetium_20150105_03998, Oropetium_20150105_04002, Oropetium_20150105_16198, Oropetium_20150105_11510
4. S-adenosyl-L-methionine + N-methylethanolamine phosphate => H+ + N-dimethylethanolamine phosphate + S-adenosyl-L-homocysteine (EC 2.1.1.103; RXN-5642)
   no enzyme is linked to this step in the database
5. S-adenosyl-L-methionine + N-dimethylethanolamine phosphate => H+ + phosphocholine + S-adenosyl-L-homocysteine (EC 2.1.1.103; RXN-5643)
   no enzyme is linked to this step in the database
6. phosphocholine + H2O => choline + phosphate (EC 3.1.3.75; RXN-5647; location: periplasm (sensu Gram-negative Bacteria))
   no enzyme is linked to this step in the database
[choline biosynthesis III]
7. H+ + phosphocholine + CTP => CDP-choline + diphosphate (EC 2.7.7.15; 2.7.7.15-RXN)
   enzyme: CTP:phosphocholine cytidylyltransferase, encoded by Oropetium_20150105_20174, Oropetium_20150105_18332, Oropetium_20150105_23180
8. a 1,2-diacyl-sn-glycerol + CDP-choline => a phosphatidylcholine + CMP + H+ (EC 2.7.8.2; RXN-5781)
   enzyme: diacylglycerol cholinephosphotransferase, encoded by Oropetium_20150105_17207, Oropetium_20150105_14177, Oropetium_20150105_17484
9. a phosphatidylcholine + H2O => a phosphatidate + choline + H+ (EC 3.1.4.4; PHOSCHOL-RXN)
   enzyme: phosphatidylcholine cholineesterase, encoded by Oropetium_20150105_03090, Oropetium_20150105_21387, Oropetium_20150105_24477, Oropetium_20150105_22866, Oropetium_20150105_06093, Oropetium_20150105_07247, Oropetium_20150105_15749, Oropetium_20150105_21672, Oropetium_20150105_21671, Oropetium_20150105_21673, Oropetium_20150105_27020, Oropetium_20150105_27021, Oropetium_20150105_27022, Oropetium_20150105_27023, Oropetium_20150105_27024, Oropetium_20150105_06500, Oropetium_20150105_19740, Oropetium_20150105_05339, Oropetium_20150105_05338, Oropetium_20150105_17498, Oropetium_20150105_23845, Oropetium_20150105_23846, Oropetium_20150105_23847, Oropetium_20150105_23849, Oropetium_20150105_02957
[choline biosynthesis II]
10. S-adenosyl-L-methionine + ethanolamine => H+ + N-monomethylethanolamine + S-adenosyl-L-homocysteine (EC 2.1.1; RXN-5761)
11. S-adenosyl-L-methionine + N-monomethylethanolamine => H+ + N-dimethylethanolamine + S-adenosyl-L-homocysteine (EC 2.1.1; RXN-5762)
12. S-adenosyl-L-methionine + N-dimethylethanolamine => H+ + choline + S-adenosyl-L-homocysteine (EC 2.1.1; RXN-5763)

Genes (40): Oropetium_20150105_05796, Oropetium_20150105_07321, Oropetium_20150105_03669, Oropetium_20150105_26321, Oropetium_20150105_19873, Oropetium_20150105_03998, Oropetium_20150105_04002, Oropetium_20150105_16198, Oropetium_20150105_11510, Oropetium_20150105_20174, Oropetium_20150105_18332, Oropetium_20150105_23180, Oropetium_20150105_17207, Oropetium_20150105_14177, Oropetium_20150105_17484, Oropetium_20150105_03090, Oropetium_20150105_21387, Oropetium_20150105_24477, Oropetium_20150105_22866, Oropetium_20150105_06093, Oropetium_20150105_07247, Oropetium_20150105_15749, Oropetium_20150105_21672, Oropetium_20150105_21671, Oropetium_20150105_21673, Oropetium_20150105_27020, Oropetium_20150105_27021, Oropetium_20150105_27022, Oropetium_20150105_27023, Oropetium_20150105_27024, Oropetium_20150105_06500, Oropetium_20150105_19740, Oropetium_20150105_05339, Oropetium_20150105_05338, Oropetium_20150105_17498, Oropetium_20150105_23845, Oropetium_20150105_23846, Oropetium_20150105_23847, Oropetium_20150105_23849, Oropetium_20150105_02957

Identifier: PWY-4762
Pathway class: Fatty Acid and Lipid Biosynthesis
Sub-pathways: choline biosynthesis III; choline biosynthesis I
Evidence in the reference record: curator inference

Summary (from the reference record of this pathway):
Summary from MetaCyc: Choline is a fundamental metabolite in plants because of its contribution to the synthesis of the membrane phospholipid phosphatidylcholine, which accounts for 40 to 60% of lipids in non-plastid plant membranes [PMID 12215503]. Choline is also a precursor for the formation of glycine betaine (glycine betaine biosynthesis III (plants)) in certain plants such as spinach, where this osmoprotectant is accumulated and confers also tolerance to salinity, drought, and other environmental stresses. In addition choline has been recognized as an essential nutrient for humans [PMID 11481443]. The choline biosynthetic pathway enables plants to decouple choline synthesis from lipid metabolism (Kennedy pathway - triacylglycerol biosynthesis) and provides them with the metabolic flexibility to adapt to environmental conditions where large and variable amounts of choline are beneficial for survival [PMID 11461929]. The first step in choline biosynthesis is the direct decarboxylation of serine to ethanolamine [PMID 11461929], which is catalyzed by a serine decarboxylase unique to plants [PMID 14634155]. Ethanolamine is widely recognized as the entrance compound to choline biosynthesis. The synthesis of choline from ethanolamine may take place at three parallel pathways, where three consecutive N-methylation steps are carried out either on free-bases, phospho-bases [PMID 10799484], phosphatidyl-bases [PMID 11481443] or a mixture of the latter. The biosynthesis of choline appears to be regulated by a feedback response of phosphocholine inhibiting its own synthesis by decreasing N-methyltransferase (PEAMT) activities involved in the pathway [PMID 10799484]. The activity of PEAMT was considerably increased when plants were exposed to salt stress [PMID 10799484] [PMID 12232019], which is consistent with the high demand for choline as osmoprotectant precursor in such plants. The release of choline from the different pathway levels is species-specific. Phosphocholine can either be directly dephosphorylated to release choline as observed in spinach [PMID 12232019] or incorporated into phosphatidylcholine with the subsequent release of choline, as in tobacco [PMID 10806254].
